L-arginine biosynthesis in Pisolithus microcarpus 441

Class: Amino-acid biosynthesis. Proteins placed by automatic annotation (unreviewed entries).

Sub-pathway: N(2)-acetyl-L-ornithine from L-glutamate
Step 1 of 4: amino-acid N-acetyltransferase (EC 2.3.1.1). Genes: PISMIDRAFT_26824 (A0A0C9ZWG0)
  L-glutamate + acetyl-CoA = N-acetyl-L-glutamate + CoA + H(+) [RHEA:24292]
Step 1 of 4: amino-acid N-acetyltransferase (EC 2.3.1.1); glutamate N-acetyltransferase (EC 2.3.1.35). Genes: PISMIDRAFT_197775 (A0A0C9YW56)
  L-glutamate + acetyl-CoA = N-acetyl-L-glutamate + CoA + H(+) [RHEA:24292]
  N(2)-acetyl-L-ornithine + L-glutamate = N-acetyl-L-glutamate + L-ornithine [RHEA:15349]
Step 2 of 4: acetylglutamate kinase (EC 2.7.2.8). Genes: PISMIDRAFT_95301 (A0A0C9ZAE7)
  N-acetyl-L-glutamate + ATP = N-acetyl-L-glutamyl 5-phosphate + ADP [RHEA:14629]

Not placed at a step:
Other members. Genes: PISMIDRAFT_684977 (A0A0C9YLX2), PISMIDRAFT_26496 (A0A0C9ZXE7)
